L-proline biosynthesis in Papilio machaon

Class: Amino-acid biosynthesis. Proteins placed by automatic annotation (unreviewed entries).

Sub-pathway: L-glutamate 5-semialdehyde from L-glutamate
Step 2 of 2: glutamate-5-semialdehyde dehydrogenase (EC 1.2.1.41); glutamate 5-kinase (EC 2.7.2.11). Genes: RR48_03774 (A0A0N0PB61)
  L-glutamate 5-semialdehyde + phosphate + NADP(+) = L-glutamyl 5-phosphate + NADPH + H(+) [RHEA:19541]
  L-glutamate + ATP = L-glutamyl 5-phosphate + ADP [RHEA:14877]

Sub-pathway: L-glutamate 5-semialdehyde from L-ornithine
Step 1 of 1: ornithine aminotransferase (EC 2.6.1.13). Genes: RR48_05547 (A0A0N0PDH9)
  a 2-oxocarboxylate + L-ornithine = L-glutamate 5-semialdehyde + an L-alpha-amino acid [RHEA:13877]

Sub-pathway: L-proline from L-glutamate 5-semialdehyde
Step 1 of 1: pyrroline-5-carboxylate reductase (EC 1.5.1.2). Genes: RR48_05938 (A0A0N1PJ82)
  L-proline + NAD(+) = (S)-1-pyrroline-5-carboxylate + NADH + 2 H(+) [RHEA:14105]
  L-proline + NADP(+) = (S)-1-pyrroline-5-carboxylate + NADPH + 2 H(+) [RHEA:14109]
Step 1 of 1: pyrroline-5-carboxylate reductase (EC 1.5.1.2). Genes: RR48_11062 (A0A194RQ37)
  L-proline + NADP(+) = (S)-1-pyrroline-5-carboxylate + NADPH + 2 H(+) [RHEA:14109]
  L-proline + NAD(+) = (S)-1-pyrroline-5-carboxylate + NADH + 2 H(+) [RHEA:14105]

Not placed at a step:
Other members. Genes: RR48_00467 (A0A0N0PF62)
